Organism: Thioalbus denitrificans. Proteins placed by automatic annotation (unreviewed entries).

Sub-pathway: agmatine from L-arginine
Step 1 of 1: arginine decarboxylase (EC 4.1.1.19). Genes: speA (DFQ59_11097, A0A369C142)
  L-arginine + H(+) = agmatine + CO2 [RHEA:17641]

Pathway: agmatine biosynthesis (amine and polyamine biosynthesis) in Thioalbus denitrificans.
